Organism: Oryza sativa Japonica Group
Source: MapMan bin assignment (MapMan store resource 541)

Genes assigned to this bin (1):
- LOC4329782 (uncharacterized LOC4329782)

MapMan bin: Protein modification > lipidation > glycophosphatidylinositol (GPI) anchor addition > GPI pre-assembly > phosphoethanolamine transferase-I (PIG-N)
Identifier: 18.3.4.1.6
Parent bin: Protein modification > lipidation > glycophosphatidylinositol (GPI) anchor addition > GPI pre-assembly
